Aromatic Compound degradation in Enterovibrio pacificus CAIM 1920
Subsystem of EMBL GEMs Enterovibrio pacificus CAIM 1920, a genome-scale metabolic model of Enterovibrio pacificus CAIM 1920. It holds 4 reactions and 1 gene.
The model file names no subsystems; reactions are grouped by the subsystem or pathway that their identifiers have in BiGG, VMH, KEGG or MetaCyc, so a group may be only a fragment of its pathway.

reaction | equation | compartment | EC | gene rule | PMID
BSCT: Benzoylsuccinyl-CoA thiolase | CoA + 4 H+ + O-Succinylbenzoyl-CoA ⇌ Succinyl-CoA + Benzoyl-CoA | cytosol | - | - | -
BZDH: Benzaldehyde dehydrogenase | H2O + NAD+ + Benzaldehyde → 2 H+ + NADH + Benzoate | cytosol | 1.2.1.29 | WP_068905463.1 | -
BCOALIG: Benzoate CoA ligase | ATP + CoA + 4 H+ + Benzoate → AMP + Diphosphate + Benzoyl-CoA | cytosol | 6.2.1.25 | - | -
VNDH_2: VNDH 2 | H2O + NAD+ + 4-Hydroxybenzaldehyde → 4-Hydroxybenzoate + 2 H+ + NADH | cytosol | 1.2.1.64 | WP_068905463.1 | -